Organism: Paenibacillus albus. Proteins placed by automatic annotation (unreviewed entries).

Sub-pathway: dimethylallyl diphosphate from (2E)-4-hydroxy-3-methylbutenyl diphosphate
Step 1 of 1: 4-hydroxy-3-methylbut-2-enyl diphosphate reductase (EC 1.17.7.4). Genes: ispH (EJC50_11265, A0A3S9A385)
  isopentenyl diphosphate + 2 oxidized [2Fe-2S]-[ferredoxin] + H2O = (2E)-4-hydroxy-3-methylbut-2-enyl diphosphate + 2 reduced [2Fe-2S]-[ferredoxin] + 2 H(+) [RHEA:24488]
  dimethylallyl diphosphate + 2 oxidized [2Fe-2S]-[ferredoxin] + H2O = (2E)-4-hydroxy-3-methylbut-2-enyl diphosphate + 2 reduced [2Fe-2S]-[ferredoxin] + 2 H(+) [RHEA:24825]

Pathway: dimethylallyl diphosphate biosynthesis (isoprenoid biosynthesis) in Paenibacillus albus.
